FAD biosynthesis in Propioniciclava coleopterorum

Class: Cofactor biosynthesis. Proteins placed by automatic annotation (unreviewed entries).

Sub-pathway: FAD from FMN
Step 1 of 1: FAD synthase (EC 2.7.7.2); riboflavin kinase (EC 2.7.1.26). Genes: G7070_13590 (A0A6G7Y8U8)
  FMN + ATP + H(+) = FAD + diphosphate [RHEA:17237]
  riboflavin + ATP = FMN + ADP + H(+) [RHEA:14357]
